Organism: Thalassospiraceae bacterium LMO-JJ14, genome GCA_021555105.2 (Alphaproteobacteria); 10 of 11 orthologous groups of one pathway present.

- MurA, UDP-N-acetylglucosamine enolpyruvyl transferase (COG0766; EC 2.5.1.7): L2D14_06420 (WNK01055.1, 421 aa)
- MurB, UDP-N-acetylmuramate dehydrogenase (COG0812; 1.3.1.98): L2D14_15635 (WNJ99289.1, 315 aa)
- MurC, UDP-N-acetylmuramate-alanine ligase (COG0773; EC 6.3.2.8): L2D14_15640 (WNJ99290.1, 479 aa)
- MurD, UDP-N-acetylmuramoylalanine-D-glutamate ligase (COG0771; EC 6.3.2.9): L2D14_15655 (WNJ99293.1, 478 aa)
- MurE, UDP-N-acetylmuramyl tripeptide synthase (COG0769; EC 6.3.2.13): L2D14_15670 (WNJ99296.1, 482 aa)
- MurF, UDP-N-acetylmuramyl pentapeptide synthase (COG0770; EC 6.3.2.10): L2D14_15665 (WNJ99295.1, 477 aa)
- Rfe, UDP-N-acetylmuramyl pentapeptide phosphotransferase/UDP-N-acetylglucosamine-1-phosphate transferase (COG0472; EC 2.7.8.13): L2D14_02390 (WNK00283.1, 331 aa), L2D14_15660 (WNJ99294.1, 362 aa)
- MurG, UDP-N-acetylglucosamine:LPS N-acetylglucosamine transferase (COG0707; EC 2.4.1.227): L2D14_15645 (WNJ99291.1, 376 aa)
- DdlA, D-alanine-D-alanine ligase (COG1181; EC 6.3.2.4): L2D14_11835 (WNJ98559.1, 635 aa), L2D14_15630 (WNJ99288.1, 301 aa)
- Alr, Alanine racemase (COG0787; EC 5.1.1.1): L2D14_08925 (WNK01543.1, 372 aa)
Not found in this genome: MurI (COG0796)

Pathway or system: Mureine biosynthesis.
